# Chromatin organisation > DNA methylation > RNA-directed DNA methylation (RdDM) pathway > DNA methylation accessory complex (DDR) > component RDM1

Organism: Brassica napus
Source: MapMan bin assignment (PLAZA 5.0)

Genes assigned to this bin (4):
A03p42920, A05p26020, C03p52670, C05p40440

Identifier: 12.5.1.14.3
Parent bin: Chromatin organisation > DNA methylation > RNA-directed DNA methylation (RdDM) pathway > DNA methylation accessory complex (DDR)
